Carbohydrate-active enzymes of one genome, by CAZy family (locus or protein name [GenBank protein]).
Glycoside Hydrolases (GH) in 56 proteins; GlycosylTransferases (GT) in 35 proteins; Polysaccharide Lyases (PL) in 5 proteins; Carbohydrate Esterases (CE) in 8 proteins; Carbohydrate-Binding Modules (CBM) in 24 proteins

GH1 (1): β-glycosidase (CoGH1A; Calow_0296) [ADQ03897.1]
GH2 (3): Calow_0706 [ADQ04279.1]; Calow_2098 [ADQ05608.1]; Calow_0162 [ADQ03769.1]
GH3 (1): Calow_2083 [ADQ05594.1]
GH4 (3): Calow_1700 [ADQ05245.1]; Calow_0927 [ADQ04493.1]; Calow_1763 [ADQ05299.1]
GH5 (1): Calow_0459 [ADQ04043.1]
GH10 (3): Calow_0629 [ADQ04205.1]; xylanase (CoXynA;Calow_0124) [ADQ03732.1]; Calow_0127 [ADQ03735.1]
GH11+CBM36 (1): Calow_0043 [ADQ03663.1]
GH13 (4): Calow_0101 [ADQ03709.1]; Calow_0079 [ADQ03689.1]; Calow_0294 [ADQ03895.1]; Calow_2155 [ADQ05663.1]
GH15 (1): Calow_0163 [ADQ03770.1]
GH18 (1): Calow_2166 [ADQ05672.1]
GH20 (1): Calow_0048 [ADQ03665.1]
GH23 (2): Calow_1218 [ADQ04776.1]; Calow_1376 [ADQ04928.1]
GH28 (1): Calow_2114 [ADQ05623.1]
GH29 (1): Calow_1754 [ADQ05292.1]
GH31 (2): Calow_1739 [ADQ05277.1]; Calow_1762 [ADQ05298.1]
GH36 (1): Calow_0333 [ADQ03926.1]
GH39 (2): Calow_0123 [ADQ03731.1]; β-1,4-xylosidase (CoXylA;Calow_0126) [ADQ03734.1]
GH42 (1): Calow_1643 [ADQ05189.1]
GH43 (2): Calow_0925 [ADQ04491.1]; α-L-arabinofuranosidase (Calow_2099) [ADQ05609.1]
GH43+CBM22+CBM91+GH43+CBM6 (1): Calow_0121 [ADQ03729.1]
GH43+CBM91 (1): Calow_2106 [ADQ05616.1]
GH51 (1): Calow_0926 [ADQ04492.1]
GH53+CBM61+CBM61 (1): Calow_0481 (fragment) [ADQ04064.1]
GH67 (1): Calow_0703 [ADQ04276.1]
GH94 (2): Calow_0298 [ADQ03899.1]; Calow_0297 [ADQ03898.1]
GH95 (1): Calow_1765 [ADQ05301.1]
GH105 (1): Calow_2115 [ADQ05624.1]
GH106 (2): Calow_2157 [ADQ05665.1]; Calow_1769 [ADQ05304.1]
GH127 (2): Calow_1923 [ADQ05452.1]; Calow_1942 [ADQ05468.1]
GH130 (2): Calow_0544 [ADQ04126.1]; Calow_0391 [ADQ03977.1]
GH146 (1): Calow_1766 [ADQ05302.1]
GH159 (1): Calow_2147 [ADQ05655.1]
GT1 (1): Calow_1962 + Calow_1961 (fragment) [ADQ05485.1]
GT2 (7): Calow_0088 [ADQ03698.1]; Calow_0103 [ADQ03711.1]; Calow_1103 [ADQ04666.1]; Calow_0287 [ADQ03888.1]; Calow_0091 [ADQ03701.1]; Calow_1406 [ADQ04955.1]; Calow_1960 [ADQ05484.1]
GT4 (13): Calow_0090 [ADQ03700.1]; Calow_1034 [ADQ04597.1]; Calow_0026 [ADQ03646.1]; Calow_1748 [ADQ05286.1]; Calow_1336 [ADQ04893.1]; Calow_1367 [ADQ04919.1]; Calow_0024 [ADQ03644.1]; Calow_0027 [ADQ03647.1]; Calow_0028 [ADQ03648.1]; Calow_0168 [ADQ03775.1]; Calow_0208 [ADQ03814.1]; Calow_0299 [ADQ03900.1]; Calow_1402 [ADQ04952.1]
GT5 (1): Calow_0410 [ADQ03996.1]
GT26 (1): Calow_1744 [ADQ05282.1]
GT28 (2): Calow_0623 [ADQ04199.1]; Calow_1537 [ADQ05083.1]
GT32 (1): Calow_1963 [ADQ05487.1]
GT35 (2): Calow_0409 [ADQ03995.1]; Calow_2152 [ADQ05660.1]
GT51 (1): Calow_2205 [ADQ05709.1]
GT119 (2): Calow_0622 [ADQ04198.1]; Calow_1099 [ADQ04662.1]
GT121 (2): Calow_1566 [ADQ05112.1]; Calow_1033 [ADQ04596.1]
GTnc (2): Calow_1552 [ADQ05098.1]; Calow_1563 [ADQ05109.1]
PL1+CBM108+CE8 (1): Calow_2112 [ADQ05621.1]
PL9 (1): Calow_2109 [ADQ05619.1]
PL11 (1): Calow_1771 [ADQ05306.1]
PL26 (1): Calow_1776 [ADQ05311.1]
CE4 (2): Calow_1241 [ADQ04799.1]; Calow_1573 [ADQ05119.1]
CE8 (1): Calow_2127 [ADQ05636.1]
CE9 (1): Calow_0049 [ADQ03666.1]
CE12 (1): Calow_2054 [ADQ05565.1]
CE20 (1): Calow_0631 [ADQ04207.1]
CBM13+CEnc (1): Calow_1761 [ADQ05297.1]
CBM20+CBM20 (1): Calow_0484 [ADQ04067.1]
CBM22+CBM22+CBM22+GH10+CBM9+CBM9 (1): Calow_1924 [ADQ05453.1]
CBM22+CBM22+GH10 (2): Calow_0122 [ADQ03730.1]; xylanase (Xyn13; Calow_0494) [ADQ04077.1]
CBM32+GH53 (1): Calow_0477 (fragment) [ADQ04061.1]
CBM41+CBM48+GH13+CBM20 (1): Calow_0483 [ADQ04066.1]
CBM48+GH13 (2): Calow_0282 [ADQ03883.1]; Calow_0413 [ADQ03999.1]
CBM50 (2): Calow_0363 [ADQ03950.1]; Calow_2137 [ADQ05645.1]
CBM50+CBM50 (1): Calow_0424 [ADQ04008.1]
CBM54 (1): Calow_0034 [ADQ03654.1]
CBM66+PLnc (1): Calow_2082 (fragment) [ADQ05593.1]

Together, these records describe Caldicellulosiruptor owensensis OL.